Organism: Vibrio albus. Proteins placed by automatic annotation (unreviewed entries).

Sub-pathway: XMP from IMP
Step 1 of 1: IMP dehydrogenase (EC 1.1.1.205). Genes: guaB (DI392_05340, A0A2U3BCM6)
  IMP + NAD(+) + H2O = XMP + NADH + H(+) [RHEA:11708]

Pathway: XMP biosynthesis via de novo pathway (purine metabolism) in Vibrio albus.
